Target: HOXB7
Organism: Homo sapiens
Evidence: text mining, prediction, high-throughput screens or automatic expansion of pathway diagrams; not curated as such by hand
Identifier: P09629
Protein name: Homeobox protein Hox-B7

Text-mined or predicted regulation:
1. PRKCA (Protein kinase C alpha type) acts on HOXB7 [NetworKIN; PMID 17570479]
2. Transcription factors without a cited paper, each regulates transcription of HOXB7: CTBP2, NFE2, SUZ12, TCF12, USF2 [ENCODE-proximal]; CTCF [ENCODE-proximal, PAZAR, DoRothEA confidence D]; CXXC4, PCGF2, SOX9 [ReMap, DoRothEA confidence D]; E2F1, E2F4, EGR1, ETS1, FOS, MITF, PRDM14, STAT1, TFAP2C, ZNF263 [PAZAR, DoRothEA confidence D]
3. Phosphorylation at Ser133 by PRKCA [KEA; PMID 17570479]